# Type I polyketide structures - Streptomyces lydicus A02
KEGG pathway sld01052
Organism: Streptomyces lydicus A02 (Prokaryotes > Bacteria > Actinomycetota > Streptomyces)
Projected from a reference pathway through KEGG orthologs, so not all of it need apply to this organism.
Class: Metabolism > Metabolism of terpenoids and polyketides

Genes:
T261_7954: hypothetical protein [K16388]
T261_7944: Vitamin D3 dihydroxylase [K16389]
T261_7938: Pentalenolactone synthase [K16390]
T261_7942: Phenolphthiocerol synthesis polyketide synthase type I Pks15/1 [K16391]
T261_7939: Erythronolide synthase, modules 3 and 4 [K19203]
T261_7950: hypothetical protein [K19204]
T261_7951: Phenolphthiocerol synthesis polyketide synthase type I Pks15/1 [K19205]
T261_08250: Phenolphthiocerol synthesis polyketide synthase type I Pks15/1 [K19206]
